One subsystem of AGORA2 Bifidobacterium gallicum DSM 20093, a genome-scale metabolic model of Bifidobacterium gallicum DSM 20093, version 2.01: 6 reactions and 7 genes.

- L-arabinitol + NADP+ <=> L-arabinose + H+ + NADPH in the cytosol. L-arabinitol:NADP oxidoreductase (EC 1.1.1.21), encoded by 561180.4.peg.1286 or 561180.4.peg.700. MetaNetX MNXR757.
- L-arabinose <=> L-Ribulose in the cytosol. L-arabinose isomerase (EC 5.3.1.4), encoded by 561180.4.peg.1423. MetaNetX MNXR5440.
- L-Ribulose 5-phosphate <=> L-Xylulose 5-phosphate in the cytosol. L-ribulose-5-phosphate 3-epimerase (EC 5.1.3.22, 5.-.-.-), encoded by 561180.4.586_38.peg. MetaNetX MNXR5347.
- L-Ribulose 5-phosphate <=> D-xylulose 5-phosphate(2-) in the cytosol. L-ribulose-phosphate 4-epimerase (EC 5.1.3.4), encoded by 561180.4.peg.1424. MetaNetX MNXR4588.
- H2O + 2 NAD+ + UDPglucose <=> 3 H+ + 2 NADH + UDP-D-glucuronate in the cytosol. UDPglucoseNAD+ oxidoreductase (EC 1.1.1.22), encoded by 561180.4.peg.439. MetaNetX MNXR70030.
- aldehydo-D-xylose <=> D-xylulose in the cytosol. xylose isomerase (EC 5.3.1.5), encoded by 561180.4.peg.964. MetaNetX MNXR93714.

Genes: 561180.4.peg.1286, 561180.4.peg.700, 561180.4.peg.1423, 561180.4.586_38.peg, 561180.4.peg.1424, 561180.4.peg.439, 561180.4.peg.964

Subsystem: Pentose and glucuronate interconversions